N(7)-methylguanine-tRNA biosynthesis in Alligator mississippiensis

Class: tRNA modification. Proteins placed by automatic annotation (unreviewed entries).

Member: tRNA (guanine(46)-N(7))-methyltransferase (EC 2.1.1.33). Genes: METTL1 (Y1Q_0009484, A0A151M655)
  guanosine(46) in tRNA + S-adenosyl-L-methionine = N(7)-methylguanosine(46) in tRNA + S-adenosyl-L-homocysteine [RHEA:42708]
Other members. Genes: WDR4 (Y1Q_0000082, A0A151NRH0)
